Pectin degradation in Heterobasidion irregulare TC 32-1

Class: Glycan metabolism. Proteins placed by automatic annotation (unreviewed entries).

Sub-pathway: 2-dehydro-3-deoxy-D-gluconate from pectin
Step 1 of 5: pectinesterase (EC 3.1.1.11). Genes: HETIRDRAFT_45732 (W4KA06), HETIRDRAFT_24532 (W4KPJ6)
  [(1->4)-alpha-D-galacturonosyl methyl ester](n) + n H2O = [(1->4)-alpha-D-galacturonosyl](n) + n methanol + n H(+) [RHEA:22380]

Not placed at a step:
Other members. Genes: HETIRDRAFT_122893 (W4K8N5)
